Organism: Beta vulgaris subsp. vulgaris
Source: MapMan bin assignment (MapMan store resource 534)

Genes assigned to this bin (1):
- bv9_208300_fcfp

MapMan bin: Protein homeostasis > protein storage > seed storage protein activities > 7S globulin family > globulin seed storage protein
Identifier: 19.5.1.4.2
Parent bin: Protein homeostasis > protein storage > seed storage protein activities > 7S globulin family
